A KEGG organism pathway
Organism: Schlesneria sphaerica (Prokaryotes > Bacteria > Planctomycetota > Schlesneria)
The steps and any description are KEGG's general ones. This genome's genes are matched to them by orthology.
Only part of this genome's gene assignments is listed here.

Reaction sequence 1 (genes listed for only part of it)
1) Phosphoenolpyruvate + D-Erythrose 4-phosphate => 2-Dehydro-3-deoxy-D-arabino-heptonate 7-phosphate. Reaction R01826.
2) 2-Dehydro-3-deoxy-D-arabino-heptonate 7-phosphate => 3-Dehydroquinate. 2-Dehydro-3-deoxy-D-arabino-heptonate 7-phosphate <=> 3-Dehydroquinate + Orthophosphate (R03083, EC 4.2.3.4). Catalysed by 3-dehydroquinate synthase: aroB (ACGY09_08520).
3) 3-Dehydroquinate <=> 3-Dehydroshikimate. Reaction R03084.
4) 3-Dehydroshikimate <=> Shikimate. Shikimate + NADP+ <=> 3-Dehydroshikimate + NADPH + H+ (R02413, EC 1.1.1.25). Catalysed by shikimate dehydrogenase: aroE (ACGY09_09175).
5) Shikimate => Shikimate 3-phosphate. Reaction R02412.
6) Shikimate 3-phosphate <=> 5-O-(1-Carboxyvinyl)-3-phosphoshikimate. Phosphoenolpyruvate + Shikimate 3-phosphate <=> Orthophosphate + 5-O-(1-Carboxyvinyl)-3-phosphoshikimate (R03460, EC 2.5.1.19). Catalysed by 3-phosphoshikimate 1-carboxyvinyltransferase: aroA (ACGY09_01390).
7) 5-O-(1-Carboxyvinyl)-3-phosphoshikimate => Chorismate. 5-O-(1-Carboxyvinyl)-3-phosphoshikimate <=> Chorismate + Orthophosphate (R01714, EC 4.2.3.5). Catalysed by chorismate synthase: aroC (ACGY09_19495).

Reaction sequence 2 (genes listed for only part of it)
1) Chorismate => Anthranilate. Chorismate + Ammonia <=> Anthranilate + Pyruvate + H2O (R00985, EC 4.1.3.27). Catalysed by anthranilate synthase component I: trpE (ACGY09_19870). Alternatively: Chorismate + L-Glutamine <=> Anthranilate + Pyruvate + L-Glutamate (R00986, EC 4.1.3.27). Catalysed by anthranilate synthase component I: trpE.
2) Anthranilate <=> N-(5-Phospho-D-ribosyl)anthranilate. N-(5-Phospho-D-ribosyl)anthranilate + Diphosphate <=> Anthranilate + 5-Phospho-alpha-D-ribose 1-diphosphate (R01073, EC 2.4.2.18). Catalysed by anthranilate phosphoribosyltransferase: trpD (ACGY09_15265).
3) N-(5-Phospho-D-ribosyl)anthranilate <=> 1-(2-Carboxyphenylamino)-1-deoxy-D-ribulose 5-phosphate. Reaction R03509.
4) 1-(2-Carboxyphenylamino)-1-deoxy-D-ribulose 5-phosphate <=> Indoleglycerol phosphate. Reaction R03508.
5) Indoleglycerol phosphate <=> L-Tryptophan. L-Serine + Indoleglycerol phosphate <=> L-Tryptophan + D-Glyceraldehyde 3-phosphate + H2O (R02722, EC 4.2.1.20). Catalysed by tryptophan synthase alpha chain: trpA (ACGY09_21665).

Reaction sequence 3
1) Chorismate <=> Prephenate (R01715, EC 5.4.99.5). Catalysed by chorismate mutase: aroH (ACGY09_10445); chorismate mutase / prephenate dehydratase: pheA (ACGY09_12390).
2) Prephenate => Phenylpyruvate. Prephenate <=> Phenylpyruvate + H2O + CO2 (R01373, EC 4.2.1.51). Catalysed by chorismate mutase / prephenate dehydratase: pheA.
3) Phenylpyruvate <=> L-Phenylalanine. L-Phenylalanine + 2-Oxoglutarate <=> Phenylpyruvate + L-Glutamate (R00694, EC 2.6.1.1, 2.6.1.9). Catalysed by aspartate aminotransferase: ACGY09_20260; histidinol-phosphate aminotransferase: hisC (ACGY09_02600).

Further reactions
3-(4-Hydroxyphenyl)pyruvate <=> L-Tyrosine. L-Tyrosine + 2-Oxoglutarate <=> 3-(4-Hydroxyphenyl)pyruvate + L-Glutamate (R00734, EC 2.6.1.1, 2.6.1.9). Catalysed by aspartate aminotransferase: ACGY09_20260; histidinol-phosphate aminotransferase: hisC.
L-Arogenate => L-Phenylalanine. L-Arogenate <=> L-Phenylalanine + H2O + CO2 (R00691, EC 4.2.1.51). Catalysed by chorismate mutase / prephenate dehydratase: pheA.
Indoleglycerol phosphate <=> Indole. Indoleglycerol phosphate <=> Indole + D-Glyceraldehyde 3-phosphate (R02340, EC 4.2.1.20). Catalysed by tryptophan synthase alpha chain: trpA.
Indole => L-Tryptophan. L-Serine + Indole <=> L-Tryptophan + H2O (R00674, EC 4.2.1.20). Catalysed by tryptophan synthase alpha chain: trpA.

This pathway is Phenylalanine, tyrosine and tryptophan biosynthesis - Schlesneria sphaerica.
KEGG pathway sspe00400
Class: Metabolism > Amino acid metabolism

Modules complete in this genome
Shikimate pathway, phosphoenolpyruvate + erythrose-4P => chorismate (M00022)
Tryptophan biosynthesis, chorismate => tryptophan (M00023)
